Organism: Citrus clementina
Source: MapMan bin assignment (PLAZA 5.0)

Ferric-citrate complex transporter (2):
- LOC18031637 (protein DETOXIFICATION 42)
- LOC18051599 (protein DETOXIFICATION 42)

Ferric cation chelator protein (1):
- LOC18039557 (solute carrier family 40 member 2)

Chelator nicotianamine transporter (3):
LOC18035498, LOC18041709, LOC18044929

MapMan bin: Nutrient uptake > metal homeostasis > iron > long-distance iron transport
Identifier: 25.4.2.5
Parent bin: Nutrient uptake > metal homeostasis > iron
Child terms with annotated genes: Nutrient uptake > metal homeostasis > iron > long-distance iron transport > ferric-citrate complex transporter (FRD) (2); Nutrient uptake > metal homeostasis > iron > long-distance iron transport > ferric cation chelator protein (FPN) (1); Nutrient uptake > metal homeostasis > iron > long-distance iron transport > metal chelator nicotianamine transporter (TCR) (3)
